Riboflavin/FAD biosynthesis in Silicimonas algicola KC90

Genome GCF_003970735.1 (Alphaproteobacteria); 8 of 12 orthologous groups present.

- ribA, GTP cyclohydrolase II (COG0807; EC 3.5.4.25): EF888_RS00900 (WP_109760593.1, 357 aa), EF888_RS06430 (WP_206508449.1, 373 aa)
  GTP + 4 H2O = 2,5-diamino-6-hydroxy-4-(5-phosphoribosylamino)-pyrimidine + formate + 2 phosphate + 3 H(+)
- ArfB, 2-amino-5-formylamino-6-ribosylaminopyrimidin-4-one 5'-monophosphate deformylase (COG1402; EC 3.5.1.102): EF888_RS13385 (WP_109758119.1, 603 aa), EF888_RS18075 (WP_109759479.1, 263 aa)
  2-amino-5-formylamino-6-(5-phospho-D-ribosylamino)pyrimidin-4(3H)-one + H2O = 2,5-diamino-6-(1-D-ribosylamino)pyrimidin-4(3H)-one 5'-phosphate + formate + H(+)
- RibD1, Diaminohydroxyphosphoribosylaminopyrimidine deaminase (COG0117; EC 3.5.4.26): EF888_RS06400 (WP_109760320.1, 357 aa)
  2,5-diamino-6-hydroxy-4-(5-phosphoribosylamino)-pyrimidine + H2O + H(+) = 5-amino-6-(5-phospho-D-ribosylamino)uracil + NH4(+)
- RibD2, 5-amino-6-(5-phosphoribosylamino)uracil reductase (COG1985; EC 1.1.1.193): EF888_RS06400 (WP_109760320.1, 357 aa)
  5-amino-6-(5-phospho-D-ribitylamino)uracil + NADP(+) = 5-amino-6-(5-phospho-D-ribosylamino)uracil + NADPH + H(+)
- RibB, 3,4-dihydroxy-2-butanone 4-phosphate synthase (COG0108; EC 4.1.99.12): EF888_RS06430 (WP_206508449.1, 373 aa)
  D-ribulose 5-phosphate = (2S)-2-hydroxy-3-oxobutyl phosphate + formate + H(+)
- RibE, 6,7-dimethyl-8-ribityllumazine synthase (COG0054; EC 2.5.1.78): EF888_RS06435 (WP_109760279.1, 158 aa)
  (2S)-2-hydroxy-3-oxobutyl phosphate + 5-amino-6-(D-ribitylamino)uracil = 6,7-dimethyl-8-(1-D-ribityl)lumazine + phosphate + 2 H2O + H(+)
- RibC, Riboflavin synthase (COG0307; EC 2.5.1.9): EF888_RS06420 (WP_109760282.1, 199 aa)
  2 6,7-dimethyl-8-(1-D-ribityl)lumazine + H(+) = 5-amino-6-(D-ribitylamino)uracil + riboflavin
- RibF1, FAD synthase (COG0196; EC 2.7.7.2): EF888_RS12150 (WP_109758337.1, 307 aa)
  FMN + ATP + H(+) = FAD + diphosphate
Not found in this genome: gch3 (COG2429), RibCA (COG1731), RifK (COG1339), RibL (COG0615)
